Organism: Endocarpon pusillum. Proteins placed by automatic annotation (unreviewed entries).

Sub-pathway: L-glutamate 5-semialdehyde from L-ornithine
Step 1 of 1: ornithine aminotransferase (EC 2.6.1.13). Genes: GJ744_011818 (A0A8H7E1W2)
  a 2-oxocarboxylate + L-ornithine = L-glutamate 5-semialdehyde + an L-alpha-amino acid [RHEA:13877]

Sub-pathway: L-proline from L-glutamate 5-semialdehyde
Step 1 of 1: pyrroline-5-carboxylate reductase (EC 1.5.1.2). Genes: P5CR (GJ744_001757, A0A8H7ACS2)
  L-proline + NADP(+) = (S)-1-pyrroline-5-carboxylate + NADPH + 2 H(+) [RHEA:14109]

Pathway: L-proline biosynthesis (amino-acid biosynthesis) in Endocarpon pusillum.
